XMP biosynthesis via de novo pathway in Nipponia nippon

Class: Purine metabolism. Proteins placed by automatic annotation (unreviewed entries).

Sub-pathway: XMP from IMP
Step 1 of 1: IMP dehydrogenase (EC 1.1.1.205). Genes: Y956_14364 (A0A091VG34)
  IMP + NAD(+) + H2O = XMP + NADH + H(+) [RHEA:11708]
